L-histidine biosynthesis in Mucilaginibacter terrigena

Class: Amino-acid biosynthesis. Proteins placed by automatic annotation (unreviewed entries).

Sub-pathway: L-histidine from 5-phospho-alpha-D-ribose 1-diphosphate
Step 1 of 9: ATP phosphoribosyltransferase (EC 2.4.2.17). Genes: hisG (EWM62_17960, A0A4Q5LH39)
  1-(5-phospho-beta-D-ribosyl)-ATP + diphosphate = 5-phospho-alpha-D-ribose 1-diphosphate + ATP [RHEA:18473]
Step 3 of 9: phosphoribosyl-AMP cyclohydrolase (EC 3.5.4.19); phosphoribosyl-ATP diphosphatase (EC 3.6.1.31). Genes: hisI (EWM62_17995, A0A4V1ZBE6)
  1-(5-phospho-beta-D-ribosyl)-5'-AMP + H2O = 1-(5-phospho-beta-D-ribosyl)-5-[(5-phospho-beta-D-ribosylamino)methylideneamino]imidazole-4-carboxamide [RHEA:20049]
  1-(5-phospho-beta-D-ribosyl)-ATP + H2O = 1-(5-phospho-beta-D-ribosyl)-5'-AMP + diphosphate + H(+) [RHEA:22828]
Step 4 of 9: 1-(5-phosphoribosyl)-5-[(5-phosphoribosylamino)methylideneamino]imidazole-4-carboxamide isomerase (EC 5.3.1.16). Genes: hisA (EWM62_17985, A0A4Q5LH33)
  1-(5-phospho-beta-D-ribosyl)-5-[(5-phospho-beta-D-ribosylamino)methylideneamino]imidazole-4-carboxamide = 5-[(5-phospho-1-deoxy-D-ribulos-1-ylimino)methylamino]-1-(5-phospho-beta-D-ribosyl)imidazole-4-carboxamide [RHEA:15469]
Step 5 of 9: imidazole glycerol-phosphate synthase (EC 4.3.2.10). Genes: hisF (EWM62_17990, A0A4Q5LL89)
  5-[(5-phospho-1-deoxy-D-ribulos-1-ylimino)methylamino]-1-(5-phospho-beta-D-ribosyl)imidazole-4-carboxamide + L-glutamine = D-erythro-1-(imidazol-4-yl)glycerol 3-phosphate + 5-amino-1-(5-phospho-beta-D-ribosyl)imidazole-4-carboxamide + L-glutamate + H(+) [RHEA:24793]
Step 5 of 9: imidazole glycerol-phosphate synthase (EC 4.3.2.10); glutaminase (EC 3.5.1.2). Genes: hisH (EWM62_17980, A0A4Q5LHF9)
  5-[(5-phospho-1-deoxy-D-ribulos-1-ylimino)methylamino]-1-(5-phospho-beta-D-ribosyl)imidazole-4-carboxamide + L-glutamine = D-erythro-1-(imidazol-4-yl)glycerol 3-phosphate + 5-amino-1-(5-phospho-beta-D-ribosyl)imidazole-4-carboxamide + L-glutamate + H(+) [RHEA:24793]
  L-glutamine + H2O = L-glutamate + NH4(+) [RHEA:15889]
Step 6 of 9: imidazoleglycerol-phosphate dehydratase (EC 4.2.1.19); histidinol-phosphatase (EC 3.1.3.15). Genes: hisB (EWM62_17975, A0A4Q5LLD7)
  D-erythro-1-(imidazol-4-yl)glycerol 3-phosphate = 3-(imidazol-4-yl)-2-oxopropyl phosphate + H2O [RHEA:11040]
  L-histidinol phosphate + H2O = L-histidinol + phosphate [RHEA:14465]
Step 7 of 9: histidinol-phosphate transaminase (EC 2.6.1.9). Genes: hisC (EWM62_17970, A0A4Q5LHD3)
  L-histidinol phosphate + 2-oxoglutarate = 3-(imidazol-4-yl)-2-oxopropyl phosphate + L-glutamate [RHEA:23744]
Step 9 of 9: histidinol dehydrogenase (EC 1.1.1.23). Genes: hisD (EWM62_17965, A0A4Q5LJA0)
  L-histidinol + 2 NAD(+) + H2O = L-histidine + 2 NADH + 3 H(+) [RHEA:20641]
